L-methionine biosynthesis via salvage pathway in Aspergillus phoenicis ATCC 13157

Class: Amino-acid biosynthesis. Proteins placed by automatic annotation (unreviewed entries).

Sub-pathway: S-methyl-5-thio-alpha-D-ribose 1-phosphate from S-methyl-5'-thioadenosine (phosphorylase route)
Step 1 of 1: S-methyl-5'-thioadenosine phosphorylase (EC 2.4.2.28). Genes: M752DRAFT_277033 (A0A370PFF4)
  S-methyl-5'-thioadenosine + phosphate = 5-(methylsulfanyl)-alpha-D-ribose 1-phosphate + adenine [RHEA:11852]

Sub-pathway: L-methionine from S-methyl-5-thio-alpha-D-ribose 1-phosphate
Step 1 of 6: S-methyl-5-thioribose-1-phosphate isomerase (EC 5.3.1.23). Genes: MRI1 (M752DRAFT_322394, A0A370P3T0)
  5-(methylsulfanyl)-alpha-D-ribose 1-phosphate = 5-(methylsulfanyl)-D-ribulose 1-phosphate [RHEA:19989]
Step 2 of 6: methylthioribulose 1-phosphate dehydratase (EC 4.2.1.109). Genes: MDE1 (M752DRAFT_318854, A0A370PNY9)
  5-(methylsulfanyl)-D-ribulose 1-phosphate = 5-methylsulfanyl-2,3-dioxopentyl phosphate + H2O [RHEA:15549]
Step 5 of 6: acireductone dioxygenase (Fe(2+)-requiring) (EC 1.13.11.54); acireductone dioxygenase (Ni(2+)-requiring) (EC 1.13.11.53). Genes: ADI1 (M752DRAFT_338712, A0A370P9W9)
  1,2-dihydroxy-5-(methylsulfanyl)pent-1-en-3-one + O2 = 4-methylsulfanyl-2-oxobutanoate + formate + 2 H(+) [RHEA:24504]
  1,2-dihydroxy-5-(methylsulfanyl)pent-1-en-3-one + O2 = 3-(methylsulfanyl)propanoate + CO + formate + 2 H(+) [RHEA:14161]
